One subsystem of EMBL GEMs Sinomonas humi MUSC 117, a genome-scale metabolic model of Sinomonas humi MUSC 117: 53 reactions and 14 genes.
The model file names no subsystems; reactions are grouped by the subsystem or pathway that their identifiers have in BiGG, VMH, KEGG or MetaCyc, so a group may be only a fragment of its pathway.

1. 2-acyl-glycerophospho-ethanolamine acyltransferase (n-C12:0)
   2-Acyl-sn-glycero-3-phosphoethanolamine (n-C12:0) + ATP + Dodecanoate (n-C12:0) -> AMP + Phosphatidylethanolamine (didodecanoyl, n-C12:0) + Diphosphate  (cytosol)

2. 2-acyl-glycerophospho-ethanolamine acyltransferase (n-C14:0)
   2-Acyl-sn-glycero-3-phosphoethanolamine (n-C14:0) + ATP + Tetradecanoate (n-C14:0) -> AMP + Phosphatidylethanolamine (ditetradecanoyl, n-C14:0) + Diphosphate  (cytosol)

3. 2-acyl-glycerophospho-ethanolamine acyltransferase (n-C14:1)
   2-Acyl-sn-glycero-3-phosphoethanolamine (n-C14:1) + ATP + Tetradecenoate (n-C14:1) -> AMP + Phosphatidylethanolamine (ditetradec-7-enoyl, n-C14:1) + Diphosphate  (cytosol)

4. 2-acyl-glycerophospho-ethanolamine acyltransferase (n-C16:1)
   2-Acyl-sn-glycero-3-phosphoethanolamine (n-C16:1) + ATP + Hexadecenoate (n-C16:1) -> AMP + Phosphatidylethanolamine (dihexadec-9enoyl, n-C16:1) + Diphosphate  (cytosol)

5. 2-acyl-glycerophospho-glycerol acyltransferase (n-C12:0)
   2-Acyl-sn-glycero-3-phosphoglycerol (n-C12:0) + ATP + Dodecanoate (n-C12:0) -> AMP + Phosphatidylglycerol (didodecanoyl, n-C12:0) + Diphosphate  (cytosol)

6. 2-acyl-glycerophospho-glycerol acyltransferase (n-C14:0)
   2-Acyl-sn-glycero-3-phosphoglycerol (n-C14:0) + ATP + Tetradecanoate (n-C14:0) -> AMP + Phosphatidylglycerol (ditetradecanoyl, n-C14:0) + Diphosphate  (cytosol)

7. 2-acyl-glycerophospho-glycerol acyltransferase (n-C14:1)
   2-Acyl-sn-glycero-3-phosphoglycerol (n-C14:1) + ATP + Tetradecenoate (n-C14:1) -> AMP + Phosphatidylglycerol (ditetradec-7-enoyl, n-C14:1) + Diphosphate  (cytosol)

8. 2-acyl-glycerophospho-glycerol acyltransferase (n-C16:1)
   2-Acyl-sn-glycero-3-phosphoglycerol (n-C16:1) + ATP + Hexadecenoate (n-C16:1) -> AMP + Phosphatidylglycerol (dihexadec-9-enoyl, n-C16:1) + Diphosphate  (cytosol)

9. Acyl-(acyl carrier protein):phosphate acyltransferase (C18:1)
   H+ + Cis-octadec-11-enoyl-[acyl-carrier protein] (n-C18:1) + Phosphate -> Acyl carrier protein + Octadecanoyl-phosphate (n-C18:1)  (cytosol)

10. Acylphosphatase (C18:1)
   H2O + Octadecanoyl-phosphate (n-C18:1) -> 2 H+ + Octadecenoate (n-C18:1) + Phosphate  (cytosol)
   Genes: WP_043122419.1

11. 2-acyl-glycerophospho-ethanolamine acyltransferase (n-C18:1)
   2-Acyl-sn-glycero-3-phosphoethanolamine (n-C18:1) + ATP + Octadecenoate (n-C18:1) -> AMP + Phosphatidylethanolamine (dioctadec-11-enoyl, n-C18:1) + Diphosphate  (cytosol)

12. 2-acyl-glycerophospho-glycerol acyltransferase (n-C18:1)
   2-Acyl-sn-glycero-3-phosphoglycerol (n-C18:1) + ATP + Octadecenoate (n-C18:1) -> AMP + Phosphatidylglycerol (dioctadec-11-enoyl, n-C18:1) + Diphosphate  (cytosol)

13. Aldose reductase (acetol)
   Acetol + H+ + NADH -> (R)-Propane-1,2-diol + NAD+  (cytosol)

14. Lysophospholipase L2 (2-acylglycerophosphoethanolamine, n-C16:0), EC 3.1.1.5
   2-Acyl-sn-glycero-3-phosphoethanolamine (n-C16:0) + H2O -> Sn-Glycero-3-phosphoethanolamine + H+ + Hexadecanoate (n-C16:0)  (cytosol)
   Genes: WP_043121021.1

15. Glycerophosphodiester phosphodiesterase (Glycerophosphoethanolamine), EC 3.1.4.46
   Sn-Glycero-3-phosphoethanolamine + H2O -> Ethanolamine + Glycerol 3-phosphate + H+  (cytosol)
   Genes: WP_043120292.1 or WP_043123726.1

16. Glycerol-3-phosphate acyltransferase (C16:0), EC 2.3.1.15
   Glycerol 3-phosphate + Palmitoyl-ACP (n-C16:0ACP) -> 1-hexadecanoyl-sn-glycerol 3-phosphate + Acyl carrier protein  (cytosol)

17. 1-hexadecanoyl-sn-glycerol 3-phosphate O-acyltransferase (n-C16:0), EC 2.3.1.51
   1-hexadecanoyl-sn-glycerol 3-phosphate + Palmitoyl-ACP (n-C16:0ACP) -> Acyl carrier protein + 1,2-dihexadecanoyl-sn-glycerol 3-phosphate  (cytosol)
   Genes: WP_052207184.1

18. CDP-diacylglycerol synthetase (n-C16:0), EC 2.7.7.41
   CTP + H+ + 1,2-dihexadecanoyl-sn-glycerol 3-phosphate -> CDP-1,2-dihexadecanoylglycerol + Diphosphate  (cytosol)
   Genes: WP_081998632.1

19. CDPPT160
   CDP-1,2-dihexadecanoylglycerol + Myo-Inositol -> CMP + H+ + Phosphatidyl 1D myo inositol  (cytosol)
   Genes: WP_043121228.1

20. Phosphatidylglycerol synthase (n-C16:0), EC 2.7.8.5
   CDP-1,2-dihexadecanoylglycerol + Glycerol 3-phosphate -> CMP + H+ + Phosphatidylglycerophosphate (dihexadecanoyl, n-C16:0)  (cytosol)
   Genes: WP_043126280.1 or WP_043127083.1

21. Phosphatidylglycerol phosphate phosphatase (n-C16:0), EC 3.1.3.27
   H2O + Phosphatidylglycerophosphate (dihexadecanoyl, n-C16:0) -> Phosphatidylglycerol (dihexadecanoyl, n-C16:0) + Phosphate  (cytosol)

22. Phosphatidylserine syntase (n-C16:0), EC 2.7.8.8
   CDP-1,2-dihexadecanoylglycerol + L-Serine -> CMP + H+ + Phosphatidylserine (dihexadecanoyl, n-C16:0)  (cytosol)

23. Phosphatidylserine decarboxylase (n-C16:0), EC 4.1.1.65
   H+ + Phosphatidylserine (dihexadecanoyl, n-C16:0) -> CO2 + Phosphatidylethanolamine (dihexadecanoyl, n-C16:0)  (cytosol)

24. Phosphatidate phosphatase (n-C16:0), EC 3.1.3.4
   H2O + 1,2-dihexadecanoyl-sn-glycerol 3-phosphate -> 1,2-Diacyl-sn-glycerol (dihexadecanoyl, n-C16:0) + Phosphate  (cytosol)
   Genes: WP_043126608.1

25. Diacylglycerol kinase (n-C16:0), EC 2.7.1.107
   1,2-Diacyl-sn-glycerol (dihexadecanoyl, n-C16:0) + ATP -> ADP + H+ + 1,2-dihexadecanoyl-sn-glycerol 3-phosphate  (cytosol)

26. Glycerol-3-phosphate acyltransferase (C18:0), EC 2.3.1.15
   Glycerol 3-phosphate + Octadecanoyl-ACP (n-C18:0ACP) -> 1-octadecanoyl-sn-glycerol 3-phosphate + Acyl carrier protein  (cytosol)

27. 1-octadecanoyl-sn-glycerol 3-phosphate O-acyltransferase (n-C18:0), EC 2.3.1.51
   1-octadecanoyl-sn-glycerol 3-phosphate + Octadecanoyl-ACP (n-C18:0ACP) -> Acyl carrier protein + 1,2-dioctadecanoyl-sn-glycerol 3-phosphate  (cytosol)

28. CDP-diacylglycerol synthetase (n-C18:0), EC 2.7.7.41
   CTP + H+ + 1,2-dioctadecanoyl-sn-glycerol 3-phosphate -> CDP-1,2-dioctadecanoylglycerol + Diphosphate  (cytosol)

29. Phosphatidylserine syntase (n-C18:0), EC 2.7.8.8
   CDP-1,2-dioctadecanoylglycerol + L-Serine -> CMP + H+ + Phosphatidylserine (dioctadecanoyl, n-C18:0)  (cytosol)

30. Phosphatidylserine decarboxylase (n-C18:0), EC 4.1.1.65
   H+ + Phosphatidylserine (dioctadecanoyl, n-C18:0) -> CO2 + Phosphatidylethanolamine (dioctadecanoyl, n-C18:0)  (cytosol)

31. Glycerol-3-phosphate dehydrogenase (NAD), EC 1.1.1.94
   Glycerol 3-phosphate + NAD+ <-> Dihydroxyacetone phosphate + H+ + NADH  (cytosol)
   Genes: WP_043120014.1 or WP_043123927.1 or WP_043128053.1

32. Lysophospholipase L2 (2-acylglycerophosphoethanolamine, n-C18:0), EC 3.1.1.5
   2-Acyl-sn-glycero-3-phosphoethanolamine (n-C18:0) + H2O -> Sn-Glycero-3-phosphoethanolamine + H+ + Octadecanoate (n-C18:0)  (cytosol)
   Genes: WP_043121021.1

33. 2-acyl-glycerophospho-ethanolamine acyltransferase (n-C18:0), EC 2.3.1.40
   2-Acyl-sn-glycero-3-phosphoethanolamine (n-C18:0) + ATP + Octadecanoate (n-C18:0) -> AMP + Phosphatidylethanolamine (dioctadecanoyl, n-C18:0) + Diphosphate  (cytosol)

34. 2-acyl-glycerophospho-glycerol acyltransferase (n-C18:0)
   2-Acyl-sn-glycero-3-phosphoglycerol (n-C18:0) + ATP + Octadecanoate (n-C18:0) -> AMP + Phosphatidylglycerol (dioctadecanoyl, n-C18:0) + Diphosphate  (cytosol)

35. Phosphatidylglycerol phosphate phosphatase (periplasm, n-C16:0), EC 3.1.3.27
   H2O + Phosphatidylglycerophosphate (dihexadecanoyl, n-C16:0) -> Phosphatidylglycerol (dihexadecanoyl, n-C16:0) + Phosphate  (periplasm)

36. Cardiolipin synthase (periplasmic, n-C16:0)
   2 Phosphatidylglycerol (dihexadecanoyl, n-C16:0) <-> Cardiolipin (tetrahexadecanoyl, n-C16:0) + Glycerol  (periplasm)
   Genes: WP_052207058.1

37. Cardiolipin hydrolase (periplasm, n-C16:0)
   Cardiolipin (tetrahexadecanoyl, n-C16:0) + H2O -> H+ + 1,2-dihexadecanoyl-sn-glycerol 3-phosphate + Phosphatidylglycerol (dihexadecanoyl, n-C16:0)  (periplasm)

38. Phosphatidate phosphatase (periplasmic, n-C16:0), EC 3.1.3.4
   H2O + 1,2-dihexadecanoyl-sn-glycerol 3-phosphate -> 1,2-Diacyl-sn-glycerol (dihexadecanoyl, n-C16:0) + Phosphate  (periplasm)

39. Phospholipase A2 (phosphatidate, n-C16:0) (periplasm), EC 3.1.1.4
   H2O + 1,2-dihexadecanoyl-sn-glycerol 3-phosphate -> 1-hexadecanoyl-sn-glycerol 3-phosphate + H+ + Hexadecanoate (n-C16:0)  (periplasm)

40. Lysophospholipase L1 (2-acylglycerophosphotidate, n-C16:0) (periplasm), EC 3.1.1.5
   1-hexadecanoyl-sn-glycerol 3-phosphate + H2O -> Glycerol 3-phosphate + H+ + Hexadecanoate (n-C16:0)  (periplasm)

41. Phospholipase A1 (phosphatidylethanolamine, n-C12:0) (periplasm)
   H2O + Phosphatidylethanolamine (didodecanoyl, n-C12:0) -> 2-Acyl-sn-glycero-3-phosphoethanolamine (n-C12:0) + Dodecanoate (n-C12:0) + H+  (periplasm)

42. Phospholipase A1 (phosphatidylethanolamine, n-C14:0) (periplasm)
   H2O + Phosphatidylethanolamine (ditetradecanoyl, n-C14:0) -> 2-Acyl-sn-glycero-3-phosphoethanolamine (n-C14:0) + H+ + Tetradecanoate (n-C14:0)  (periplasm)

43. Phospholipase A1 (phosphatidylethanolamine, n-C14:1) (periplasm)
   H2O + Phosphatidylethanolamine (ditetradec-7-enoyl, n-C14:1) -> 2-Acyl-sn-glycero-3-phosphoethanolamine (n-C14:1) + H+ + Tetradecenoate (n-C14:1)  (periplasm)

44. Phospholipase A1 (phosphatidylethanolamine, n-C16:0) (periplasm), EC 3.1.1.32
   H2O + Phosphatidylethanolamine (dihexadecanoyl, n-C16:0) -> 2-Acyl-sn-glycero-3-phosphoethanolamine (n-C16:0) + H+ + Hexadecanoate (n-C16:0)  (periplasm)

45. Phospholipase A1 (phosphatidylethanolamine, n-C16:1) (periplasm)
   H2O + Phosphatidylethanolamine (dihexadec-9enoyl, n-C16:1) -> 2-Acyl-sn-glycero-3-phosphoethanolamine (n-C16:1) + H+ + Hexadecenoate (n-C16:1)  (periplasm)

46. Phospholipase A1 (phosphatidylethanolamine, n-C18:0) (periplasm), EC 3.1.1.32
   H2O + Phosphatidylethanolamine (dioctadecanoyl, n-C18:0) -> 2-Acyl-sn-glycero-3-phosphoethanolamine (n-C18:0) + H+ + Octadecanoate (n-C18:0)  (periplasm)

47. Phospholipase A1 (phosphatidylethanolamine, n-C18:1) (periplasm)
   H2O + Phosphatidylethanolamine (dioctadec-11-enoyl, n-C18:1) -> 2-Acyl-sn-glycero-3-phosphoethanolamine (n-C18:1) + H+ + Octadecenoate (n-C18:1)  (periplasm)

48. Phospholipase A1 (phosphatidylglycerol, n-C12:0) (periplasm)
   H2O + Phosphatidylglycerol (didodecanoyl, n-C12:0) -> 2-Acyl-sn-glycero-3-phosphoglycerol (n-C12:0) + Dodecanoate (n-C12:0) + H+  (periplasm)

49. Phospholipase A1 (phosphatidylglycerol, n-C14:0) (periplasm)
   H2O + Phosphatidylglycerol (ditetradecanoyl, n-C14:0) -> 2-Acyl-sn-glycero-3-phosphoglycerol (n-C14:0) + H+ + Tetradecanoate (n-C14:0)  (periplasm)

50. Phospholipase A1 (phosphatidylglycerol, n-C14:1) (periplasm)
   H2O + Phosphatidylglycerol (ditetradec-7-enoyl, n-C14:1) -> 2-Acyl-sn-glycero-3-phosphoglycerol (n-C14:1) + H+ + Tetradecenoate (n-C14:1)  (periplasm)

51. Phospholipase A1 (phosphatidylglycerol, n-C16:1) (periplasm)
   H2O + Phosphatidylglycerol (dihexadec-9-enoyl, n-C16:1) -> 2-Acyl-sn-glycero-3-phosphoglycerol (n-C16:1) + H+ + Hexadecenoate (n-C16:1)  (periplasm)

52. Phospholipase A1 (phosphatidylglycerol, n-C18:0) (periplasm)
   H2O + Phosphatidylglycerol (dioctadecanoyl, n-C18:0) -> 2-Acyl-sn-glycero-3-phosphoglycerol (n-C18:0) + H+ + Octadecanoate (n-C18:0)  (periplasm)

53. Phospholipase A1 (phosphatidylglycerol, n-C18:1) (periplasm)
   H2O + Phosphatidylglycerol (dioctadec-11-enoyl, n-C18:1) -> 2-Acyl-sn-glycero-3-phosphoglycerol (n-C18:1) + H+ + Octadecenoate (n-C18:1)  (periplasm)

Subsystem: Glycerophospholipid metabolism